Protein modification > cysteine disulfide formation > endoplasmic reticulum > protein disulfide isomerase (PDI-B)
Calamus simplicifolius, MapMan bin assignment (PLAZA 5.0)

Identifier: 18.12.1.3
Parent bin: Protein modification > cysteine disulfide formation > endoplasmic reticulum

Genes assigned to this bin (2):
- CALSI_Maker00038791
- CALSI_Maker00042850
